Pathway: Sulfur metabolism - Parerythrobacter aurantius
KEGG pathway paui00920
Organism: Parerythrobacter aurantius (Prokaryotes > Bacteria > Alphaproteobacteria > Parerythrobacter)
Genes are placed on KEGG's reference pathway by orthology. The organism may not use every step.
Only part of this genome's gene assignments is listed here.
Class: Metabolism > Energy metabolism

[Assimilatory sulfate reduction, sulfate => H2S (module M00176, partly present)]
(1) Sulfate <=> Adenylyl sulfate. ATP + Sulfate <=> Diphosphate + Adenylyl sulfate (R00529, EC 2.7.7.4). Catalysed by bifunctional enzyme CysN/CysC: cysN (WAB17_06780); sulfate adenylyltransferase subunit 2: cysD (WAB17_06785).
(2) Adenylyl sulfate => 3'-Phosphoadenylyl sulfate. ATP + Adenylyl sulfate <=> ADP + 3'-Phosphoadenylyl sulfate (R00509, EC 2.7.1.25). Catalysed by bifunctional enzyme CysN/CysC: cysN.
(3) 3'-Phosphoadenylyl sulfate => Sulfite. Thioredoxin + 3'-Phosphoadenylyl sulfate <=> Thioredoxin disulfide + Sulfite + Adenosine 3',5'-bisphosphate (R02021, EC 1.8.4.8). Catalysed by phosphoadenosine phosphosulfate reductase: WAB17_01600.
(4) Sulfite <=> Hydrogen sulfide. Reaction R00858 or R00859.

[Further reactions]
* L-Serine => O-Acetyl-L-serine. L-Serine + Acetyl-CoA <=> O-Acetyl-L-serine + CoA (R00586, EC 2.3.1.30). Catalysed by serine O-acetyltransferase: epsC (WAB17_09425).

[Modules complete in this genome]
* Cysteine biosynthesis, serine => cysteine (M00021)
